Organism: Stygiolobus azoricus. Proteins placed by automatic annotation (unreviewed entries).

Sub-pathway: heme O from protoheme
Step 1 of 1: heme o synthase (EC 2.5.1.141). Genes: ctaB (D1868_05555, A0A650CP07)
  heme b + (2E,6E)-farnesyl diphosphate + H2O = Fe(II)-heme o + diphosphate [RHEA:28070]

Pathway: heme O biosynthesis (porphyrin-containing compound metabolism) in Stygiolobus azoricus.
